Organism: Amborella trichopoda
Source: MapMan bin assignment (PLAZA 5.0)

Genes assigned to this bin (1):
- ATR0737G079

MapMan bin: RNA processing > organelle machinery > pre-mRNA splicing > mitochondrial RNA splicing > group-II intron splicing > splicing factor (mPTH)
Identifier: 16.11.4.2.1.9
Parent bin: RNA processing > organelle machinery > pre-mRNA splicing > mitochondrial RNA splicing > group-II intron splicing
